1,4-dihydroxy-2-naphthoate biosynthesis in Ruminobacter amylophilus

Class: Quinol/quinone metabolism. Proteins placed by automatic annotation (unreviewed entries).

Sub-pathway: 1,4-dihydroxy-2-naphthoate from chorismate
Step 6 of 7: 1,4-dihydroxy-2-naphthoyl-CoA synthase (EC 4.1.3.36). Genes: menB (SAMN02910344_01650, A0A662ZIE8)
  2-succinylbenzoyl-CoA + H(+) = 1,4-dihydroxy-2-naphthoyl-CoA + H2O [RHEA:26562]
